Tricarboxylic acid cycle in Aedoeadaptatus ivorii

Class: Carbohydrate metabolism. Proteins placed by automatic annotation (unreviewed entries).

Sub-pathway: isocitrate from oxaloacetate
Step 1 of 2: citrate synthase (unknown stereospecificity) (EC 2.3.3.16); citrate (Si)-synthase (EC 2.3.3.1). Genes: gltA (NCTC13079_01417, A0A448V348)
  oxaloacetate + acetyl-CoA + H2O = citrate + CoA + H(+) [RHEA:16845]

Not placed at a step:
Other members. Genes: dmdA (NCTC13079_01415, A0A3S4Z4J7)
